# Redox homeostasis > thiol-based redox regulation > thioredoxin activities > O-type thioredoxin

Organism: Marchantia polymorpha
Source: MapMan bin assignment (PLAZA 5.0)

Genes assigned to this bin (1):
- Mapoly0182s0007

Identifier: 10.4.3.3
Parent bin: Redox homeostasis > thiol-based redox regulation > thioredoxin activities
